A KEGG organism pathway
Organism: Emergencia timonensis (Prokaryotes > Bacteria > Clostridia > Emergencia)
Projected from a reference pathway through KEGG orthologs, so not all of it need apply to this organism.

Interactions and regulation (reference wiring, genes placed by orthology):
* Potassium cation activates kdpD.
* kdpD activates kdpE by phosphorylation.
* kdpE induces expression of kdpA, kdpB and kdpC.
* Bacitracin is linked to the complex of CE91St48_27510 [braE] + CE91St48_27520 [braD] (relation type not given).
* The complex of cheA + CE91St48_07790 [mcp] + CE91St48_07840 [cheW] activates cheY by phosphorylation.
* cheR activates CE91St48_07790 [mcp] by methylation.
* vanS/CE91St48_38890 [vanSB]/CE91St48_23350 [vanSC] activates vanR/CE91St48_38900 [vanRB]/CE91St48_23360 [vanRC] by phosphorylation.
* vanR/CE91St48_38900 [vanRB]/CE91St48_23360 [vanRC] induces expression of ddpX, vanYB/CE91St48_19060 [vanY], vanW, vanG and vanY.
* CE91St48_11810 [arlS] activates CE91St48_11800 [arlR] by phosphorylation.
* CE91St48_00180 [nisK] activates CE91St48_00170 [nisR] by phosphorylation.
* CE91St48_00170 [nisR] induces expression of CE91St48_00180 [nisK] and CE91St48_00170 [nisR].
* CE91St48_00960 [agrD] is linked to CE91St48_03450 [agrC] via AIP-1/AIP-2/AIP-3.
* CE91St48_03450 [agrC] activates agrA by phosphorylation.
* L-Glutamine is linked to CE91St48_35160 [glnK] (relation type not given).
* CE91St48_35160 [glnK] activates CE91St48_35150 [glnL] by phosphorylation.
* CE91St48_35150 [glnL] induces expression of glsA.
* CE91St48_27510 [braE] activates CE91St48_27530 [braS].
* CE91St48_27530 [braS] activates CE91St48_27540 [braR] by phosphorylation.
* CE91St48_27540 [braR] induces expression of CE91St48_27520 [braD] and CE91St48_27510 [braE].

Genes:
* phoB (CE91St48_35700): DNA-binding response regulator [K07658]
* pstS2 (CE91St48_34610): phosphate-binding protein PstS 2 [K02040]
* CE91St48_03020: protease [K04771; EC 3.4.21.107]
* kdpD (CE91St48_02610): sensor protein KdpD [K07646; EC 2.7.13.3]
* kdpE (CE91St48_02620): DNA-binding response regulator [K07667]
* kdpA (CE91St48_02580): potassium-transporting ATPase potassium-binding subunit [K01546]
* kdpB (CE91St48_02590): potassium-transporting ATPase ATP-binding subunit [K01547; EC 7.2.2.6]
* kdpC (CE91St48_02600): potassium-transporting ATPase KdpC subunit [K01548]
* CE91St48_38400: DNA-binding response regulator [K07775]
* dnaA (CE91St48_00010): chromosomal replication initiator protein DnaA [K02313]
* CE91St48_27510: ABC transporter permease [K19084]
* CE91St48_27520: ABC transporter ATP-binding protein [K19083]
* CE91St48_27530: sensor histidine kinase [K19081; EC 2.7.13.3]
* CE91St48_27540: DNA-binding response regulator [K19082]
* CE91St48_38890: two-component sensor histidine kinase [K18345; EC 2.7.13.3]
* CE91St48_23350: vancomycin resistance histidine kinase VanS [K18350; EC 2.7.13.3]
* vanS (CE91St48_02980): vancomycin resistance histidine kinase VanS [K18350; EC 2.7.13.3]
* CE91St48_38900: DNA-binding response regulator [K18344]
* CE91St48_23360: DNA-binding response regulator [K18349]
* vanR (CE91St48_02990): DNA-binding response regulator [K18349]
* ddpX (CE91St48_40230): D-alanyl-D-alanine dipeptidase [K08641; EC 3.4.13.22]
* vanYB (CE91St48_23340): D-alanyl-D-alanine carboxypeptidase [K07260; EC 3.4.17.14]
* CE91St48_19060: hypothetical protein [K07260; EC 3.4.17.14]
* vanW (CE91St48_02970): vancomycin B-type resistance protein VanW [K18346]
* vanG (CE91St48_02960): D-alanine--D-alanine ligase [K18856; EC 6.3.2.35]
* vanY (CE91St48_02950): D-alanyl-D-alanine carboxypeptidase [K18866; EC 3.4.13.22, 3.4.17.14]
* CE91St48_11810: two-component sensor histidine kinase [K18940; EC 2.7.13.3]
* CE91St48_11800: DNA-binding response regulator [K18941]
* CE91St48_00180: two-component sensor histidine kinase [K20487; EC 2.7.13.3]
* CE91St48_00170: DNA-binding response regulator [K20488]
* spo0A (CE91St48_18970): stage 0 sporulation protein A [K07699]
* CE91St48_12900: malic enzyme [K00027; EC 1.1.1.38]
* agrB (CE91St48_00970): accessory gene regulator [K07813]
* CE91St48_00960: hypothetical protein [K07800]
* CE91St48_03450: hypothetical protein [K07706; EC 2.7.13.3]
* agrA (CE91St48_03460): DNA-binding response regulator [K07707]
* cpaF1 (CE91St48_17040): hypothetical protein [K02283; EC 7.4.2.8]
* CE91St48_24470: hypothetical protein [K02283; EC 7.4.2.8]
* CE91St48_17050: hypothetical protein [K12510]
* CE91St48_17060: hypothetical protein [K12511]
* glnA (CE91St48_04310): glutamine synthetase [K01915; EC 6.3.1.2]
* CE91St48_23530: glutamine synthetase [K01915; EC 6.3.1.2]
* CE91St48_07440: acetyl-CoA--acetoacetyl-CoA transferase subunit alpha [K01034; EC 2.8.3.8, 2.8.3.9]
* ctfB (CE91St48_07450): butyrate--acetoacetate CoA-transferase subunit B [K01035; EC 2.8.3.8, 2.8.3.9]
* thl_1 (CE91St48_05510): acetyl-CoA acetyltransferase [K00626; EC 2.3.1.9]
* CE91St48_25520: acetyl-CoA acetyltransferase [K00626; EC 2.3.1.9]
* CE91St48_13730: acetyl-CoA acetyltransferase [K00626; EC 2.3.1.9]
* thl_2 (CE91St48_30880): acetyl-CoA acetyltransferase [K00626; EC 2.3.1.9]
* CE91St48_20790: RNA polymerase sigma-54 factor [K03092]
* cheR (CE91St48_07770): chemotaxis protein CheR [K00575; EC 2.1.1.80]
* CE91St48_07790: methyl-accepting chemotaxis protein [K03406]
* CE91St48_07840: hypothetical protein [K03408]
* cheA (CE91St48_07830): chemotaxis protein CheA [K03407; EC 2.7.13.3]
* cheY (CE91St48_07780): response regulator [K03413]
* CE91St48_35160: sensor histidine kinase [K07717; EC 2.7.13.3]
* CE91St48_35150: hypothetical protein [K07719]
* glsA (CE91St48_32340): glutaminase [K01425; EC 3.5.1.2]
* CE91St48_22280: hypothetical protein [K07720]
* CE91St48_07170: protein-tyrosine-phosphatase [K25307; EC 3.1.3.48]

Name of this pathway: Two-component system - Emergencia timonensis
KEGG pathway etm02020
Class: Environmental Information Processing > Signal transduction

Two-component signal transduction systems enable bacteria to sense, respond, and adapt to changes in their environment or in their intracellular state. Each two-component system consists of a sensor protein-histidine kinase (HK) and a response regulator (RR). In the prototypical two-component pathway, the sensor HK phosphorylates its own conserved His residue in response to a signal(s) in the environment. Subsequently, the phosphoryl group of HK is transferred onto a specific Asp residue on the RR. The activated RR can then effect changes in cellular physiology, often by regulating gene expression. Two-component pathways thus often enable cells to sense and respond to stimuli by inducing changes in transcription.
